# Phytohormone action > signalling peptides > NCRP (non-cysteine-rich-peptide) category > TDL-peptide activity > TDL-peptide receptor (EMS1/MSP1)

Organism: Daucus carota
Source: MapMan bin assignment (PLAZA 5.0)

Genes assigned to this bin (2):
- DCAR_018185
- DCAR_023799

Identifier: 11.10.1.7.2
Parent bin: Phytohormone action > signalling peptides > NCRP (non-cysteine-rich-peptide) category > TDL-peptide activity
